Cysteine and methionine metabolism in Bacteroides stercorirosoris (metagenomic species pangenome msp_1737)
Subsystem of Gut microbiome atlas model msp_1737, a genome-scale metabolic model of Bacteroides stercorirosoris (metagenomic species pangenome msp_1737). It holds 25 reactions.
The model file names no subsystems; reactions are grouped by the subsystem or pathway that their identifiers have in BiGG, VMH, KEGG or MetaCyc, so a group may be only a fragment of its pathway.

1. serine O-acetyltransferase (rxn00423), EC 2.3.1.30
   Acetyl-CoA + L-Serine -> CoA + O-Acetyl-L-serine  (cytosol)

2. O3-Acetyl-L-serine acetate-lyase (adding hydrogen sulfide) (rxn00649), EC 2.5.1.47, 2.5.1.65, 4.2.99.8
   H2S + O-Acetyl-L-serine -> Acetate + H+ + L-Cysteine  (cytosol)

3. L-Cysteine L-homocysteine-lyase (deaminating) (rxn00566), EC 4.1.99.1, 4.4.1.1, 4.4.1.8
   H2O + L-Cysteine -> NH3 + Pyruvate + H2S  (cytosol)

4. L-Cystine Lysteine-lyase (deaminating) (rxn01735), EC 4.4.1.1, 4.4.1.8
   H2O + L-Cystine <-> NH3 + Pyruvate + Thiocysteine  (cytosol)

5. O-Acetyl-L-homoserine acetate-lyase (adding methanethiol) (rxn00952), EC 2.5.1.49, 4.2.99.8, 4.2.99.10
   H2S + O-Acetyl-L-homoserine -> Acetate + H+ + Homocysteine  (cytosol)

6. S-Adenosyl-L-homocysteine hydrolase (rxn00141), EC 3.3.1.1
   Adenosine + Homocysteine -> H2O + S-Adenosyl-homocysteine  (cytosol)

7. S-Adenosyl-L-homocysteine homocysteinylribohydrolase (rxn00143), EC 3.2.2.9
   H2O + S-Adenosyl-homocysteine <-> Adenine + S-Ribosylhomocysteine  (cytosol)

8. Methylthioadenosine methylthioribohydrolase (rxn01021), EC 3.2.2.16, 3.2.2.9
   H2O + 5-Methylthioadenosine <-> Adenine + 5-Methylthio-D-ribose  (cytosol)

9. 5-Methyltetrahydrofolate:L-homocysteine S-methyltransferase (rxn00693), EC 2.1.1.13, 2.1.1.14
   5-Methyltetrahydrofolate + Homocysteine -> L-Methionine + Tetrahydrofolate  (cytosol)

10. ATP:L-methione S-adenosyltransferase (rxn00126), EC 2.5.1.6
   H2O + ATP + L-Methionine <-> Phosphate + PPi + S-Adenosyl-L-methionine  (cytosol)

11. S-Adenosyl-L-methionine carboxy-lyase (rxn00127), EC 4.1.1.50
   S-Adenosyl-L-methionine + H+ -> CO2 + S-Adenosylmethioninamine  (cytosol)

12. S-Adenosylmethioninamine:putrescine 3-aminopropyltransferase (rxn01406), EC 2.5.1.16
   Putrescine + S-Adenosylmethioninamine -> H+ + 5-Methylthioadenosine + Spermidine  (cytosol)

13. S-Adenosylmethioninamine:putrescine 3-aminopropyltransferase (rxn02061), EC 2.5.1.16, 2.5.1.22
   Spermidine + S-Adenosylmethioninamine -> H+ + 5-Methylthioadenosine + Spermine  (cytosol)

14. S-Adenosyl-L-methionine:DNA (cytosine-5-)-methyltransferase (rxn06799), EC 2.1.1.37
   S-Adenosyl-L-methionine + DNA cytosine -> S-Adenosyl-homocysteine + H+ + DNA 5-methylcytosine  (cytosol)

15. 5-Methyltetrahydropteroyltri-L-glutamate:L-homocysteine (rxn03052), EC 2.1.1.14
   5-Methyltetrahydropteroyltri-L-glutamate + Homocysteine -> L-Methionine + Tetrahydropteroyltri-L-glutamate  (cytosol)

16. L-Cysteine:2-oxoglutarate aminotransferase (rxn00647), EC 2.6.1.3, 2.6.1.1
   2-Oxoglutarate + L-Cysteine <-> L-Glutamate + Mercaptopyruvate  (cytosol)

17. L-Cysteate:2-oxoglutarate aminotransferase (rxn01757), EC 2.6.1.1
   2-Oxoglutarate + L-Cysteate <-> L-Glutamate + 3-Sulfopyruvate  (cytosol)

18. 3-Sulfino-L-alanine:2-oxoglutarate aminotransferase (rxn01906), EC 2.6.1.1
   L-Glutamate + 3-Sulfinopyruvate -> 2-Oxoglutarate + 3-Sulfinoalanine  (cytosol)

19. 3-Sulfino-L-alanine 4-carboxy-lyase (rxn00624), EC 4.1.1.12
   H+ + 3-Sulfinoalanine <-> L-Alanine + Sulfur dioxide  (cytosol)

20. 3-Mercaptolactate:NAD+ oxidoreductase (rxn02228), EC 1.1.1.27
   NADH + H+ + Mercaptopyruvate -> NAD + 3-Mercaptolactate  (cytosol)

21. L-Serine hydro-lyase (deaminating) (rxn00426), EC 4.3.1.17
   L-Serine <-> H2O + Dehydroalanine  (cytosol)

22. Acetyl-CoA:L-homoserine O-acetyltransferase (rxn01303), EC 2.3.1.31
   Acetyl-CoA + L-Homoserine -> CoA + O-Acetyl-L-homoserine  (cytosol)

23. O-Acetyl-L-homoserine acetate-lyase (adding methanethiol) (rxn06078), EC 2.5.1.49
   H2S2O3 + O-Acetyl-L-homoserine + trdrd -> Acetate + Sulfite + Homocysteine + trdox  (cytosol)

24. Succinyl-CoA:L-homoserine O-succinyltransferase (rxn01304), EC 2.3.1.46
   Succinyl-CoA + L-Homoserine -> CoA + O-Succinyl-L-homoserine  (cytosol)

25. L-methionine:oxidized-thioredoxin S-oxidoreductase (rxn06077), EC 1.8.4.13, 1.8.4.14
   L-Methionine S-oxide + trdrd -> H2O + L-Methionine + trdox  (cytosol)